Organism: Cucumis sativus
Source: MapMan bin assignment (MapMan store resource 536)

Genes assigned to this bin (6):
csav3_1g035940, csav3_1g036070, csav3_2g003310, csav3_3g008860, csav3_3g034160, csav3_4g009320

MapMan bin: Solute transport > carrier-mediated transport > MFS superfamily > phosphate transporter (PHT4)
Identifier: 24.2.2.7
Parent bin: Solute transport > carrier-mediated transport > MFS superfamily
